A KEGG organism pathway
Organism: Virgibacillus dokdonensis (Prokaryotes > Bacteria > Bacilli > Virgibacillus)
Genes are placed on KEGG's reference pathway by orthology. The organism may not use every step.

Genes:
mutS (A21D_03569): DNA mismatch repair protein MutS [K03555]
mutS2 (A21D_03008): Endonuclease MutS2 [K07456]
mutL (A21D_03568): DNA mismatch repair protein MutL [K03572]
helD (A21D_00804): Helicase IV [K03657; EC 5.6.2.4]
pcrA (A21D_02242): ATP-dependent DNA helicase PcrA [K03657; EC 5.6.2.4]
xseA (A21D_03275): Exodeoxyribonuclease 7 large subunit [K03601; EC 3.1.11.6]
xseB (A21D_03276): Exodeoxyribonuclease 7 small subunit [K03602; EC 3.1.11.6]
recJ (A21D_03118): Single-stranded-DNA-specific exonuclease RecJ [K07462; EC 3.1.-.-]
ssb (A21D_01491): Single-stranded DNA-binding protein ssb [K03111]
dnaE (A21D_02960): DNA polymerase III subunit alpha [K02337; EC 2.7.7.7]
polC_2 (A21D_03612): DNA polymerase III PolC-type [K03763; EC 2.7.7.7]
dnaN (A21D_01470): DNA polymerase III subunit beta [K02338; EC 2.7.7.7]
dnaX_2 (A21D_01406): DNA polymerase III subunit tau [K02343; EC 2.7.7.7]
A21D_03171: DNA polymerase III subunit delta [K02340; EC 2.7.7.7]
dnaX_1 (A21D_01396): DNA polymerase III subunit tau [K02341; EC 2.7.7.7]
polC_1 (A21D_02553): DNA polymerase III PolC-type [K02342; EC 2.7.7.7]
ligA (A21D_02243): DNA ligase [K01972; EC 6.5.1.2]

The pathway described above: Mismatch repair - Virgibacillus dokdonensis
KEGG pathway vpn03430
Class: Genetic Information Processing > Replication and repair
